One subsystem of EMBL GEMs Clostridium citroniae WAL 17108, a genome-scale metabolic model of Clostridium citroniae WAL 17108: 3 reactions and 3 genes.
The model file names no subsystems; reactions are grouped by the subsystem or pathway that their identifiers have in BiGG, VMH, KEGG or MetaCyc, so a group may be only a fragment of its pathway.

1. Dihydropyrimidinase (5,6-dihydrouracil), EC 3.5.2.2
   5,6-dihydrouracil + H2O => H+ + N-Carbamoyl-beta-alanine  (cytosol)
   Genes: WP_007865271.1 or WP_082197713.1

2. B-ureidopropionase, EC 3.5.1.6
   2 H+ + H2O + N-Carbamoyl-beta-alanine => Beta-Alanine + CO2 + Ammonium  (cytosol)
   Genes: ABID13_RS01390

3. Dihydrouracil dehydrogenase (NADP), EC 1.3.1.2
   5,6-dihydrouracil + NADP+ <=> H+ + NADPH + Uracil  (cytosol)

Subsystem: Pyrimidine catabolism